Organism: Cyprinus carpio carpio. Proteins placed by automatic annotation (unreviewed entries).

Sub-pathway: UDP-alpha-D-xylose from UDP-alpha-D-glucuronate
Step 1 of 1: UDP-glucuronate decarboxylase (EC 4.1.1.35). Genes: ENSCCRG00000006709.2 (A0A8C0YMW0)
  UDP-alpha-D-glucuronate + H(+) = UDP-alpha-D-xylose + CO2 [RHEA:23916]

Pathway: UDP-alpha-D-xylose biosynthesis (nucleotide-sugar biosynthesis) in Cyprinus carpio carpio.
